Organism: Falsochrobactrum ovis. Proteins placed by automatic annotation (unreviewed entries).

Sub-pathway: IMP from 5-formamido-1-(5-phospho-D-ribosyl)imidazole-4-carboxamide
Step 1 of 1: IMP cyclohydrolase (EC 3.5.4.10); phosphoribosylaminoimidazolecarboxamide formyltransferase (EC 2.1.2.3). Genes: purH (C7374_104137, A0A364JW05)
  IMP + H2O = 5-formamido-1-(5-phospho-D-ribosyl)imidazole-4-carboxamide [RHEA:18445]
  (6R)-10-formyltetrahydrofolate + 5-amino-1-(5-phospho-beta-D-ribosyl)imidazole-4-carboxamide = 5-formamido-1-(5-phospho-D-ribosyl)imidazole-4-carboxamide + (6S)-5,6,7,8-tetrahydrofolate [RHEA:22192]

Sub-pathway: N(1)-(5-phospho-D-ribosyl)glycinamide from 5-phospho-alpha-D-ribose 1-diphosphate
Step 1 of 2: amidophosphoribosyltransferase (EC 2.4.2.14). Genes: purF (C7374_101599, A0A364JZU5)
  5-phospho-beta-D-ribosylamine + L-glutamate + diphosphate = 5-phospho-alpha-D-ribose 1-diphosphate + L-glutamine + H2O [RHEA:14905]
Step 2 of 2: phosphoribosylamine--glycine ligase (EC 6.3.4.13). Genes: purD (C7374_101572, A0A364JZV4)
  5-phospho-beta-D-ribosylamine + glycine + ATP = N(1)-(5-phospho-beta-D-ribosyl)glycinamide + ADP + phosphate + H(+) [RHEA:17453]

Sub-pathway: N(2)-formyl-N(1)-(5-phospho-D-ribosyl)glycinamide from N(1)-(5-phospho-D-ribosyl)glycinamide (10-formyl THF route)
Step 1 of 1: phosphoribosylglycinamide formyltransferase 1 (EC 2.1.2.2). Genes: purN (C7374_10563, A0A364JV73)
  N(1)-(5-phospho-beta-D-ribosyl)glycinamide + (6R)-10-formyltetrahydrofolate = N(2)-formyl-N(1)-(5-phospho-beta-D-ribosyl)glycinamide + (6S)-5,6,7,8-tetrahydrofolate + H(+) [RHEA:15053]

Sub-pathway: 5-amino-1-(5-phospho-D-ribosyl)imidazole from N(2)-formyl-N(1)-(5-phospho-D-ribosyl)glycinamide
Step 1 of 2: phosphoribosylformylglycinamidine synthase (EC 6.3.5.3). Genes: purS (C7374_10642, A0A364JUS0), purL (C7374_10638, A0A364JV90)
  N(2)-formyl-N(1)-(5-phospho-beta-D-ribosyl)glycinamide + L-glutamine + ATP + H2O = 2-formamido-N(1)-(5-O-phospho-beta-D-ribosyl)acetamidine + L-glutamate + ADP + phosphate + H(+) [RHEA:17129]
Step 1 of 2: phosphoribosylformylglycinamidine synthase (EC 6.3.5.3); glutaminase (EC 3.5.1.2). Genes: purQ (C7374_10641, A0A364JUS1)
  N(2)-formyl-N(1)-(5-phospho-beta-D-ribosyl)glycinamide + L-glutamine + ATP + H2O = 2-formamido-N(1)-(5-O-phospho-beta-D-ribosyl)acetamidine + L-glutamate + ADP + phosphate + H(+) [RHEA:17129]
  L-glutamine + H2O = L-glutamate + NH4(+) [RHEA:15889]
Step 2 of 2: phosphoribosylformylglycinamidine cyclo-ligase (EC 6.3.3.1). Genes: purM (C7374_10564, A0A364JV74)
  2-formamido-N(1)-(5-O-phospho-beta-D-ribosyl)acetamidine + ATP = 5-amino-1-(5-phospho-beta-D-ribosyl)imidazole + ADP + phosphate + H(+) [RHEA:23032]

Sub-pathway: 5-amino-1-(5-phospho-D-ribosyl)imidazole-4-carboxylate from 5-amino-1-(5-phospho-D-ribosyl)imidazole (N5-CAIR route)
Step 1 of 2: 5-(carboxyamino)imidazole ribonucleotide synthase (EC 6.3.4.18). Genes: purK (C7374_10481, A0A364JVX0)
  5-amino-1-(5-phospho-beta-D-ribosyl)imidazole + hydrogencarbonate + ATP = 5-carboxyamino-1-(5-phospho-D-ribosyl)imidazole + ADP + phosphate + 2 H(+) [RHEA:19317]
Step 2 of 2: 5-(carboxyamino)imidazole ribonucleotide mutase (EC 5.4.99.18). Genes: purE (C7374_10480, A0A364JVU8)
  5-carboxyamino-1-(5-phospho-D-ribosyl)imidazole + H(+) = 5-amino-1-(5-phospho-D-ribosyl)imidazole-4-carboxylate [RHEA:13193]

Sub-pathway: 5-amino-1-(5-phospho-D-ribosyl)imidazole-4-carboxamide from 5-amino-1-(5-phospho-D-ribosyl)imidazole-4-carboxylate
Step 1 of 2: phosphoribosylaminoimidazolesuccinocarboxamide synthase (EC 6.3.2.6). Genes: purC (C7374_10643, A0A364JUS6)
  5-amino-1-(5-phospho-D-ribosyl)imidazole-4-carboxylate + L-aspartate + ATP = (2S)-2-[5-amino-1-(5-phospho-beta-D-ribosyl)imidazole-4-carboxamido]succinate + ADP + phosphate + 2 H(+) [RHEA:22628]
Step 2 of 2: adenylosuccinate lyase (EC 4.3.2.2). Genes: C7374_10648 (A0A364JVA4)
  N(6)-(1,2-dicarboxyethyl)-AMP = fumarate + AMP [RHEA:16853]
  (2S)-2-[5-amino-1-(5-phospho-beta-D-ribosyl)imidazole-4-carboxamido]succinate = 5-amino-1-(5-phospho-beta-D-ribosyl)imidazole-4-carboxamide + fumarate [RHEA:23920]

Sub-pathway: formate from 10-formyl-5,6,7,8-tetrahydrofolate
Step 1 of 1: formyltetrahydrofolate deformylase (EC 3.5.1.10). Genes: purU (C7374_10792, A0A364JUL1)
  (6R)-10-formyltetrahydrofolate + H2O = (6S)-5,6,7,8-tetrahydrofolate + formate + H(+) [RHEA:19833]

Pathway: IMP biosynthesis via de novo pathway (purine metabolism) in Falsochrobactrum ovis.
